GMP biosynthesis in Scytonema hofmannii PCC 7110

Class: Purine metabolism. Proteins placed by automatic annotation (unreviewed entries).

Sub-pathway: GMP from XMP (L-Gln route)
Step 1 of 1: GMP synthase (glutamine-hydrolyzing) (EC 6.3.5.2). Genes: guaA (WA1_28340, A0A139X589)
  XMP + L-glutamine + ATP + H2O = GMP + L-glutamate + AMP + diphosphate + 2 H(+) [RHEA:11680]
